Organism: Moorena producens PAL-8-15-08-1, genome GCF_001767235.1 (Cyanobacteriota); 21 of 21 orthologous groups of one pathway present.

- RpsA, Ribosomal protein S1 (COG0539): BJP34_RS04090 (WP_070391245.1, 301 aa), BJP34_RS22390 (WP_070394249.1, 426 aa)
- RpsB, Ribosomal protein S2 (COG0052): BJP34_RS11430 (WP_070392457.1, 276 aa)
- RpsC, Ribosomal protein S3 (COG0092): BJP34_RS00805 (WP_070390684.1, 241 aa)
- RpsD, Ribosomal protein S4 or related protein (COG0522): BJP34_RS29575 (WP_070395435.1, 202 aa)
- RpsE, Ribosomal protein S5 (COG0098): BJP34_RS00755 (WP_070390676.1, 173 aa)
- RpsF, Ribosomal protein S6 (COG0360): BJP34_RS31655 (WP_070395774.1, 102 aa)
- RpsG, Ribosomal protein S7 (COG0049): BJP34_RS31290 (WP_070395711.1, 156 aa)
- RpsH, Ribosomal protein S8 (COG0096): BJP34_RS00770 (WP_070390678.1, 133 aa)
- RpsI, Ribosomal protein S9 (COG0103): BJP34_RS00700 (WP_008191157.1, 137 aa)
- RpsJ, Ribosomal protein S10 (COG0051): BJP34_RS31275 (WP_198954346.1, 102 aa)
- RpsK, Ribosomal protein S11 (COG0100): BJP34_RS00725 (WP_008191167.1, 130 aa)
- RpsL, Ribosomal protein S12 (COG0048): BJP34_RS31295 (WP_008179640.1, 123 aa)
- RpsM, Ribosomal protein S13 (COG0099): BJP34_RS00730 (WP_008191169.1, 127 aa)
- RpsN, Ribosomal protein S14 (COG0199): BJP34_RS13695 (WP_070392828.1, 100 aa)
- RpsO, Ribosomal protein S15P/S13E (COG0184): BJP34_RS31765 (WP_070395791.1, 89 aa)
- RpsP, Ribosomal protein S16 (COG0228): BJP34_RS00355 (WP_070390611.1, 82 aa)
- RpsQ, Ribosomal protein S17 (COG0186): BJP34_RS00790 (WP_070390682.1, 80 aa)
- RpsR, Ribosomal protein S18 (COG0238): BJP34_RS00950 (WP_008191262.1, 71 aa)
- RpsS, Ribosomal protein S19 (COG0185): BJP34_RS00815 (WP_008191216.1, 91 aa)
- RpsT, Ribosomal protein S20 (COG0268): BJP34_RS20515 (WP_070393948.1, 107 aa)
- RpsU, Ribosomal protein S21 (COG0828): BJP34_RS07130 (WP_008186741.1, 59 aa), BJP34_RS22760 (WP_070394310.1, 66 aa)

Pathway or system: Ribosome 30S subunit.
